One subsystem of AGORA2 Alistipes timonensis ERR2221390, a genome-scale metabolic model of Alistipes timonensis ERR2221390, version 2.01: 15 reactions and 15 genes.

1. Deoxyribokinase, EC 2.7.1.15
   ATP + 2-deoxy-D-ribose => 2-deoxy-D-ribose 5-phosphate(2-) + ADP + H+  (cytosol)
   Genes: ERR2221390.contigs.RAST.CDS.2909 or ERR2221390.contigs.RAST.CDS.1800

2. 2-Deoxy-D-ribose-5-phosphate acetaldehyde-lyase, EC 4.1.2.4
   2-deoxy-D-ribose 5-phosphate(2-) <=> Acetaldehyde + Glyceraldehyde 3-phosphate  (cytosol)
   Genes: ERR2221390.contigs.RAST.CDS.2611

3. 2-dehydro-3-deoxy-D-gluconate-6-phosphate, EC 4.1.2.14
   2-Dehydro-3-deoxy-D-gluconate 6-phosphate <=> Glyceraldehyde 3-phosphate + Pyruvate  (cytosol)
   Genes: ERR2221390.contigs.RAST.CDS.2351 and ERR2221390.contigs.RAST.CDS.2351

4. Transaldolase, EC 2.2.1.2
   Glyceraldehyde 3-phosphate + Sedoheptulose 7-phosphate <=> D-Erythrose 4-phosphate + D-Fructose 6-phosphate  (cytosol)
   Genes: ERR2221390.contigs.RAST.CDS.3113

5. Sedoheptulose 1,7-bisphosphate D-glyceraldehyde-3-phosphate-lyase, EC 4.1.2.13
   Sedoheptulose 1,7-bisphosphate <=> Dihydroxyacetone phosphate + D-Erythrose 4-phosphate  (cytosol)
   Genes: ERR2221390.contigs.RAST.CDS.750 or ERR2221390.contigs.RAST.CDS.3068

6. Transketolase, EC 2.2.1.1
   D-Erythrose 4-phosphate + D-xylulose 5-phosphate(2-) <=> D-Fructose 6-phosphate + Glyceraldehyde 3-phosphate  (cytosol)
   Genes: ERR2221390.contigs.RAST.CDS.1243

7. Transketolase, EC 2.2.1.1
   alpha-D-Ribose 5-phosphate + D-xylulose 5-phosphate(2-) <=> Glyceraldehyde 3-phosphate + Sedoheptulose 7-phosphate  (cytosol)
   Genes: ERR2221390.contigs.RAST.CDS.1243

8. ATPSedoheptulose 7-phosphate 1-phosphotransferase, EC 2.7.1.11
   ATP + Sedoheptulose 7-phosphate => ADP + H+ + Sedoheptulose 1,7-bisphosphate  (cytosol)
   Genes: ERR2221390.contigs.RAST.CDS.2910 or ERR2221390.contigs.RAST.CDS.3546

9. Ribokinase, EC 2.7.1.15
   ATP + D-ribose => ADP + H+ + alpha-D-Ribose 5-phosphate  (cytosol)
   Genes: ERR2221390.contigs.RAST.CDS.2909 or ERR2221390.contigs.RAST.CDS.1800

10. Phosphoribosylpyrophosphate Synthetase, EC 2.7.6.1
   ATP + alpha-D-Ribose 5-phosphate <=> AMP + H+ + 5-Phospho-alpha-D-ribose 1-diphosphate  (cytosol)
   Genes: ERR2221390.contigs.RAST.CDS.2259

11. Ribose-5-Phosphate Isomerase, EC 5.3.1.6
   alpha-D-Ribose 5-phosphate <=> D-ribulose 5-phosphate(2-)  (cytosol)
   Genes: ERR2221390.contigs.RAST.CDS.973

12. Ribulose 5-Phosphate 3-Epimerase, EC 5.1.3.1
   D-ribulose 5-phosphate(2-) <=> D-xylulose 5-phosphate(2-)  (cytosol)
   Genes: ERR2221390.contigs.RAST.CDS.3406

13. D-Ribulokinase, EC 2.7.1.47
   ATP + D-ribulose => ADP + H+ + D-ribulose 5-phosphate(2-)  (cytosol)
   Genes: ERR2221390.contigs.RAST.CDS.3450

14. L-ribulokinase (L-ribulose), EC 2.7.1.16
   ATP + L-Ribulose => ADP + H+ + L-Ribulose 5-phosphate  (cytosol)
   Genes: ERR2221390.contigs.RAST.CDS.3450

15. Xylulokinase, EC 2.7.1.17
   ATP + D-xylulose => ADP + H+ + D-xylulose 5-phosphate(2-)  (cytosol)
   Genes: ERR2221390.contigs.RAST.CDS.1782

Subsystem: Pentose phosphate pathway